Heme O biosynthesis in Aeromicrobium marinum DSM 15272

Class: Porphyrin-containing compound metabolism. Proteins placed by automatic annotation (unreviewed entries).

Sub-pathway: heme O from protoheme
Step 1 of 1: heme o synthase (EC 2.5.1.141). Genes: cyoE (HMPREF0063_10821, E2SA31)
  heme b + (2E,6E)-farnesyl diphosphate + H2O = Fe(II)-heme o + diphosphate [RHEA:28070]
